# Apoptosis - multiple species - Bombus affinis (rusty patched bumble bee)
KEGG pathway baff04215
Organism: Bombus affinis (rusty patched bumble bee) (Eukaryotes > Animals > Insects > Hymenoptera)
Derived from the reference map by orthology, which does not show that the pathway is active here.
Class: Cellular Processes > Cell growth and death

Interactions and regulation (reference wiring, genes placed by orthology)
* Key: -> activation, -| inhibition, => induced expression, =| repressed expression, --- binding, -+- dissociation, ..> indirect effect, -/- lost interaction, ... state change.
* Fadd -> Dredd
* Dredd -> 126914731 [CASP7]/126920924 [CASP7]
* HtrA2 -| Diap2/Det/126928325 [XIAP]
* Diap2/Det/126928325 [XIAP] -| 126914731 [CASP7]/126920924 [CASP7]
* Septin4 -| Diap2/Det/126928325 [XIAP]
* CytC/126916615 [CYC] -> Dark
* wgn -> bsk (indirect effect)
* bsk -> Dark (indirect effect)
* Dark -> Dronc
* Dronc -> 126914731 [CASP7]/126920924 [CASP7]; 126921214 [DCP1]
* 126916373 [BUFFY] -| Dark (indirect effect)
* 126919254 [BIRC7_8] group (126919254 [BIRC7_8], 126919257 [BIRC7_8], 126919330 [BIRC7_8], 126928326 [BIRC7_8]) -| 126914731 [CASP7]/126920924 [CASP7]; 126921214 [DCP1]
* 126919254 [BIRC7_8] group -| Dronc (ubiquitination)

Genes
* Fadd (126913931): fas-associated death domain protein [K02373]
* Dredd (126915901): caspase-8-like [K04398; EC 3.4.22.61]
* 126914731: caspase-1-like [K04397; EC 3.4.22.60]
* 126920924: caspase-like [K04397; EC 3.4.22.60]
* 126917754: uncharacterized protein LOC126917754 [K04570]
* CytC (126916612): cytochrome c [K08738]
* 126916615: cytochrome c iso-1/iso-2-like [K08738]
* Dark (126918189): apoptotic protease-activating factor 1 isoform X1 [K02084]
* HtrA2 (126924130): serine protease HTRA2, mitochondrial [K08669; EC 3.4.21.108]
* Septin4 (126925996): septin-2 isoform X1 [K16943]
* Diap2 (126919237): baculoviral IAP repeat-containing protein 7-A isoform X1 [K16060]
* 126928325: baculoviral IAP repeat-containing protein 7-A-like [K04725; EC 2.3.2.27]
* Det (126923012): baculoviral IAP repeat-containing protein 5-like [K08731]
* wgn (126926002): tumor necrosis factor receptor superfamily member wengen [K16679]
* bsk (126916289): uncharacterized protein LOC126916289 isoform X1 [K04440; EC 2.7.11.24]
* Dronc (126922379): caspase-6 [K20009; EC 3.4.22.-]
* 126921214: caspase-1-like [K20008; EC 3.4.22.-]
* 126916373: uncharacterized protein LOC126916373 isoform X1 [K20017]
* 126919254: death-associated inhibitor of apoptosis 2-like [K16061]
* 126919257: death-associated inhibitor of apoptosis 1-like isoform X1 [K16061]
* 126919330: E3 ubiquitin-protein ligase XIAP-like isoform X1 [K16061]
* 126928326: E3 ubiquitin-protein ligase XIAP-like [K16061]
* Atg6 (126922343): beclin-1-like protein isoform X1 [K08334]
* Bruce (126921701): baculoviral IAP repeat-containing protein 6 isoform X1 [K10586; EC 2.3.2.23]
